Organism: Prevotella koreensis. Proteins placed by automatic annotation (unreviewed entries).

Other members. Genes: EHV08_09730 (A0A432LMB6)

Pathway: L-methionine biosynthesis via salvage pathway (amino-acid biosynthesis) in Prevotella koreensis.
